Protein modification > phosphorylation > TKL protein kinase superfamily > protein kinase (L-lectin)
Zoysia japonica ssp. nagirizaki, MapMan bin assignment (PLAZA 5.0)

Identifier: 18.4.1.19
Parent bin: Protein modification > phosphorylation > TKL protein kinase superfamily

Genes assigned to this bin (33):
Zjn_sc00092.1.g00180.1.am.mk, Zjn_sc00039.1.g05370.1.am.mk, Zjn_sc00132.1.g00080.1.sm.mk, Zjn_sc00056.1.g03260.1.am.mk, Zjn_sc00022.1.g07610.1.am.mk, Zjn_sc00001.1.g05810.1.am.mk, Zjn_sc00287.1.g00030.1.am.mk, Zjn_sc00108.1.g00610.1.am.mk, Zjn_sc00002.1.g07470.1.am.mk, Zjn_sc00204.1.g00010.1.am.mk, Zjn_sc00197.1.g00100.1.am.mk, Zjn_sc00563.1.g00010.1.am.mkhc, Zjn_sc00053.1.g01060.1.am.mk, Zjn_sc00001.1.g05820.1.sm.mk, Zjn_sc00132.1.g00010.1.am.mk, Zjn_sc00206.1.g00130.1.am.mk, Zjn_sc00051.1.g02640.1.am.mk, Zjn_sc00013.1.g05710.1.sm.mk, Zjn_sc00008.1.g10120.1.sm.mk, Zjn_sc00015.1.g05760.1.am.mk, Zjn_sc00053.1.g00610.1.am.mk, Zjn_sc00795.1.g00010.1.sm.mk, Zjn_sc00014.1.g05850.1.sm.mk, Zjn_sc00108.1.g00600.1.am.mk, Zjn_sc00132.1.g00070.1.sm.mk,
Zjn_sc00020.1.g06500.1.sm.mk, Zjn_sc00014.1.g08840.1.sm.mk, Zjn_sc00061.1.g00710.1.sm.mk, Zjn_sc00129.1.g00900.1.am.mk, Zjn_sc00017.1.g05810.1.am.mk, Zjn_sc00038.1.g00200.1.sm.mkhc, Zjn_sc00008.1.g10130.1.sm.mk, Zjn_sc00056.1.g03240.1.sm.mk
